Pathway: Phenylalanine, tyrosine and tryptophan biosynthesis - Magnetovirga frankeli
KEGG pathway mfra00400
Organism: Magnetovirga frankeli (Prokaryotes > Bacteria > other Gammaproteobacteria > Magnetovirga)
Projected from a reference pathway through KEGG orthologs, so not all of it need apply to this organism.
Only part of this genome's gene assignments is listed here.
Class: Metabolism > Amino acid metabolism

Shikimate pathway, phosphoenolpyruvate + erythrose-4P => chorismate (module M00022, complete in this genome):
Step 1: Phosphoenolpyruvate + D-Erythrose 4-phosphate => 2-Dehydro-3-deoxy-D-arabino-heptonate 7-phosphate. Reaction R01826.
Step 2: 2-Dehydro-3-deoxy-D-arabino-heptonate 7-phosphate => 3-Dehydroquinate. 2-Dehydro-3-deoxy-D-arabino-heptonate 7-phosphate <=> 3-Dehydroquinate + Orthophosphate (R03083, EC 4.2.3.4). Catalysed by 3-dehydroquinate synthase: aroB (D5125_06605).
Step 3: 3-Dehydroquinate <=> 3-Dehydroshikimate. 3-Dehydroquinate <=> 3-Dehydroshikimate + H2O (R03084, EC 4.2.1.10). Catalysed by 3-dehydroquinate dehydratase II: aroQ (D5125_06445).
Step 4: 3-Dehydroshikimate <=> Shikimate. Shikimate + NADP+ <=> 3-Dehydroshikimate + NADPH + H+ (R02413, EC 1.1.1.25). Catalysed by shikimate dehydrogenase: aroE (D5125_11075).
Step 5: Shikimate => Shikimate 3-phosphate. ATP + Shikimate <=> ADP + Shikimate 3-phosphate (R02412, EC 2.7.1.71). Catalysed by shikimate kinase: aroK (D5125_05645).
Step 6: Shikimate 3-phosphate <=> 5-O-(1-Carboxyvinyl)-3-phosphoshikimate. Phosphoenolpyruvate + Shikimate 3-phosphate <=> Orthophosphate + 5-O-(1-Carboxyvinyl)-3-phosphoshikimate (R03460, EC 2.5.1.19). Catalysed by 3-phosphoshikimate 1-carboxyvinyltransferase: aroA (D5125_16020).
Step 7: 5-O-(1-Carboxyvinyl)-3-phosphoshikimate => Chorismate. 5-O-(1-Carboxyvinyl)-3-phosphoshikimate <=> Chorismate + Orthophosphate (R01714, EC 4.2.3.5). Catalysed by chorismate synthase: aroC (D5125_12810).

Further reactions:
  Indoleglycerol phosphate <=> L-Tryptophan. L-Serine + Indoleglycerol phosphate <=> L-Tryptophan + D-Glyceraldehyde 3-phosphate + H2O (R02722, EC 4.2.1.20). Catalysed by tryptophan synthase alpha chain: D5125_14145; tryptophan synthase beta chain: trpB (D5125_14140).
  Chorismate <=> Prephenate (R01715, EC 5.4.99.5). Catalysed by chorismate mutase / prephenate dehydratase: pheA (D5125_14255).
  Prephenate => Phenylpyruvate. Prephenate <=> Phenylpyruvate + H2O + CO2 (R01373, EC 4.2.1.51). Catalysed by chorismate mutase / prephenate dehydratase: pheA.
  Phenylpyruvate <=> L-Phenylalanine. L-Phenylalanine + 2-Oxoglutarate <=> Phenylpyruvate + L-Glutamate (R00694, EC 2.6.1.9). Catalysed by histidinol-phosphate aminotransferase: D5125_15640.
  3-(4-Hydroxyphenyl)pyruvate <=> L-Tyrosine. L-Tyrosine + 2-Oxoglutarate <=> 3-(4-Hydroxyphenyl)pyruvate + L-Glutamate (R00734, EC 2.6.1.9). Catalysed by histidinol-phosphate aminotransferase: D5125_15640.
  L-Arogenate => L-Phenylalanine. L-Arogenate <=> L-Phenylalanine + H2O + CO2 (R00691, EC 4.2.1.51). Catalysed by chorismate mutase / prephenate dehydratase: pheA.
  Indoleglycerol phosphate <=> Indole. Indoleglycerol phosphate <=> Indole + D-Glyceraldehyde 3-phosphate (R02340, EC 4.2.1.20). Catalysed by tryptophan synthase alpha chain: D5125_14145; tryptophan synthase beta chain: trpB.
  Indole => L-Tryptophan. L-Serine + Indole <=> L-Tryptophan + H2O (R00674, EC 4.2.1.20). Catalysed by tryptophan synthase alpha chain: D5125_14145; tryptophan synthase beta chain: trpB.

Modules complete in this genome:
  Shikimate pathway, phosphoenolpyruvate + erythrose-4P => chorismate (M00022)
  Tryptophan biosynthesis, chorismate => tryptophan (M00023)
